# Solute transport > carrier-mediated transport > MFS superfamily > molybdate anion transporter (MOT2)

Organism: Elaeis guineensis
Source: MapMan bin assignment (PLAZA 5.0)

Genes assigned to this bin (5):
- p5.00_sc00016_p0181
- p5.00_sc00024_p0048
- p5.00_sc00169_p0036
- p5.00_sc00574_p0001
- p5.00_sc00574_p0002

Identifier: 24.2.2.15
Parent bin: Solute transport > carrier-mediated transport > MFS superfamily
